MapMan bin: RNA processing > RNA surveillance > exosome complex > associated co-factor activities > RNA degradation surveillance factor (SOP1)
Species: Pisum sativum
Database: MapMan bin assignment (PLAZA 5.0)
Identifier: 16.4.1.2.4
Parent bin: RNA processing > RNA surveillance > exosome complex > associated co-factor activities

Genes assigned to this bin (1):
- Psat6g040880
